Organism: Gossypium raimondii
Source: PlantRegMap
Method: promoter scan with the factor's binding motif, no further support

Genes with the motif in their promoter (455):
Gorai.001G017100, Gorai.001G025900, Gorai.001G027400, Gorai.001G040100, Gorai.001G046200, Gorai.001G047600, Gorai.001G063600, Gorai.001G065600, Gorai.001G077000, Gorai.001G078600, Gorai.001G089300, Gorai.001G089700, Gorai.001G089800, Gorai.001G092200, Gorai.001G108300, Gorai.001G112200, Gorai.001G114300, Gorai.001G121900, Gorai.001G122800, Gorai.001G134600, Gorai.001G142300, Gorai.001G146300, Gorai.001G176000, Gorai.001G181300, Gorai.001G209400,
Gorai.001G231000, Gorai.001G244000, Gorai.001G253200, Gorai.001G266400, Gorai.001G271100, Gorai.001G271200, Gorai.002G003500, Gorai.002G008300, Gorai.002G015600, Gorai.002G021400, Gorai.002G023500, Gorai.002G030100, Gorai.002G031800, Gorai.002G057300, Gorai.002G058100, Gorai.002G060200, Gorai.002G062100, Gorai.002G083600, Gorai.002G100800, Gorai.002G112400, Gorai.002G127600, Gorai.002G130600, Gorai.002G135700, Gorai.002G143100, Gorai.002G148200,
Gorai.002G150000, Gorai.002G159900, Gorai.002G168200, Gorai.002G176400, Gorai.002G178400, Gorai.002G185200, Gorai.002G194200, Gorai.002G197000, Gorai.002G197100, Gorai.002G207500, Gorai.002G261300, Gorai.002G264900, Gorai.003G010200, Gorai.003G040600, Gorai.003G056900, Gorai.003G082100, Gorai.003G084700, Gorai.003G085900, Gorai.003G092800, Gorai.003G101800, Gorai.003G105400, Gorai.003G114200, Gorai.003G117800, Gorai.003G129100, Gorai.003G136700,
Gorai.003G138400, Gorai.003G139700, Gorai.003G147700, Gorai.003G152300, Gorai.003G153800, Gorai.003G180300, Gorai.004G020300, Gorai.004G031400, Gorai.004G037000, Gorai.004G047800, Gorai.004G059300, Gorai.004G064700, Gorai.004G066000, Gorai.004G069600, Gorai.004G101500, Gorai.004G112200, Gorai.004G116100, Gorai.004G120400, Gorai.004G126700, Gorai.004G150200, Gorai.004G165800, Gorai.004G168100, Gorai.004G207500, Gorai.004G218700, Gorai.004G222000,
Gorai.004G227900, Gorai.004G230500, Gorai.004G238000, Gorai.004G255200, Gorai.004G266600, Gorai.004G269900, Gorai.004G279300, Gorai.004G283100, Gorai.004G286100, Gorai.005G027900, Gorai.005G047800, Gorai.005G065400, Gorai.005G070300, Gorai.005G071300, Gorai.005G072400, Gorai.005G076800, Gorai.005G085400, Gorai.005G095000, Gorai.005G096400, Gorai.005G105600, Gorai.005G110400, Gorai.005G117300, Gorai.005G120900, Gorai.005G122300, Gorai.005G133100,
Gorai.005G139700, Gorai.005G143800, Gorai.005G147900, Gorai.005G150800, Gorai.005G151800, Gorai.005G162300, Gorai.005G163200, Gorai.005G163600, Gorai.005G175200, Gorai.005G184900, Gorai.005G185200, Gorai.005G194600, Gorai.005G197100, Gorai.005G205100, Gorai.005G212100, Gorai.005G237100, Gorai.005G239900, Gorai.005G245100, Gorai.005G256100, Gorai.005G256900, Gorai.006G000100, Gorai.006G001800, Gorai.006G001900, Gorai.006G013500, Gorai.006G013700,
Gorai.006G015500, Gorai.006G019300, Gorai.006G020900, Gorai.006G022900, Gorai.006G024300, Gorai.006G032300, Gorai.006G055900, Gorai.006G064400, Gorai.006G064700, Gorai.006G064800, Gorai.006G067800, Gorai.006G070600, Gorai.006G073100, Gorai.006G074300, Gorai.006G080600, Gorai.006G087800, Gorai.006G092000, Gorai.006G093200, Gorai.006G099200, Gorai.006G126600, Gorai.006G127700, Gorai.006G138100, Gorai.006G160800, Gorai.006G167100, Gorai.006G168400,
Gorai.006G173000, Gorai.006G177500, Gorai.006G177800, Gorai.006G190200, Gorai.006G221400, Gorai.006G242400, Gorai.006G243100, Gorai.006G246100, Gorai.006G246700, Gorai.006G252700, Gorai.006G257300, Gorai.007G000700, Gorai.007G001300, Gorai.007G011300, Gorai.007G014800, Gorai.007G017100, Gorai.007G018300, Gorai.007G018800, Gorai.007G021200, Gorai.007G032500, Gorai.007G033800, Gorai.007G035500, Gorai.007G037800, Gorai.007G040600, Gorai.007G048500,
Gorai.007G057000, Gorai.007G059200, Gorai.007G067400, Gorai.007G068100, Gorai.007G069900, Gorai.007G077200, Gorai.007G081500, Gorai.007G090200, Gorai.007G097600, Gorai.007G098700, Gorai.007G101200, Gorai.007G104800, Gorai.007G113000, Gorai.007G113600, Gorai.007G121300, Gorai.007G129100, Gorai.007G131400, Gorai.007G133000, Gorai.007G142300, Gorai.007G147300, Gorai.007G154500, Gorai.007G154600, Gorai.007G162700, Gorai.007G163800, Gorai.007G174400,
Gorai.007G190300, Gorai.007G202500, Gorai.007G230900, Gorai.007G248400, Gorai.007G256700, Gorai.007G261100, Gorai.007G277800, Gorai.007G277900, Gorai.007G282200, Gorai.007G285400, Gorai.007G288000, Gorai.007G297500, Gorai.007G297600, Gorai.007G303800, Gorai.007G305900, Gorai.007G313500, Gorai.007G315600, Gorai.007G330400, Gorai.007G330700, Gorai.007G332100, Gorai.007G337100, Gorai.007G340800, Gorai.007G360800, Gorai.007G362300, Gorai.008G004200,
Gorai.008G008400, Gorai.008G010300, Gorai.008G036200, Gorai.008G050900, Gorai.008G055200, Gorai.008G070700, Gorai.008G080600, Gorai.008G085700, Gorai.008G086900, Gorai.008G103900, Gorai.008G108000, Gorai.008G120600, Gorai.008G145000, Gorai.008G145100, Gorai.008G153000, Gorai.008G161200, Gorai.008G168500, Gorai.008G197400, Gorai.008G206900, Gorai.008G219700, Gorai.008G223600, Gorai.008G227300, Gorai.008G227900, Gorai.008G234900, Gorai.008G235700,
Gorai.008G240100, Gorai.008G250700, Gorai.008G251400, Gorai.008G255700, Gorai.008G258300, Gorai.008G265100, Gorai.008G289700, Gorai.008G293600, Gorai.008G294300, Gorai.009G005400, Gorai.009G010400, Gorai.009G026800, Gorai.009G030300, Gorai.009G035500, Gorai.009G038500, Gorai.009G050600, Gorai.009G067700, Gorai.009G069200, Gorai.009G070400, Gorai.009G079500, Gorai.009G080400, Gorai.009G092100, Gorai.009G097900, Gorai.009G101100, Gorai.009G119800,
Gorai.009G126300, Gorai.009G128500, Gorai.009G131100, Gorai.009G144300, Gorai.009G155100, Gorai.009G156900, Gorai.009G167500, Gorai.009G183800, Gorai.009G193300, Gorai.009G207200, Gorai.009G224800, Gorai.009G228200, Gorai.009G254900, Gorai.009G266600, Gorai.009G273700, Gorai.009G299600, Gorai.009G300700, Gorai.009G309700, Gorai.009G329000, Gorai.009G332600, Gorai.009G336200, Gorai.009G342800, Gorai.009G354200, Gorai.009G362500, Gorai.009G365000,
Gorai.009G367100, Gorai.009G373100, Gorai.009G426100, Gorai.009G451600, Gorai.010G002400, Gorai.010G018900, Gorai.010G021100, Gorai.010G032500, Gorai.010G040700, Gorai.010G049400, Gorai.010G050400, Gorai.010G064200, Gorai.010G070900, Gorai.010G079400, Gorai.010G094300, Gorai.010G100700, Gorai.010G102800, Gorai.010G135100, Gorai.010G138800, Gorai.010G157500, Gorai.010G168300, Gorai.010G193600, Gorai.010G193800, Gorai.010G194000, Gorai.010G199100,
Gorai.010G199900, Gorai.010G200200, Gorai.010G205400, Gorai.010G206500, Gorai.010G215200, Gorai.010G216600, Gorai.010G218400, Gorai.010G219000, Gorai.010G220700, Gorai.010G225400, Gorai.010G228000, Gorai.010G229500, Gorai.010G235600, Gorai.010G238000, Gorai.010G249200, Gorai.010G254600, Gorai.011G003900, Gorai.011G012000, Gorai.011G012900, Gorai.011G023600, Gorai.011G036300, Gorai.011G042600, Gorai.011G051200, Gorai.011G052500, Gorai.011G055600,
Gorai.011G059000, Gorai.011G071100, Gorai.011G082400, Gorai.011G083300, Gorai.011G096200, Gorai.011G100700, Gorai.011G127400, Gorai.011G128000, Gorai.011G129400, Gorai.011G129600, Gorai.011G133200, Gorai.011G139600, Gorai.011G153300, Gorai.011G165000, Gorai.011G166400, Gorai.011G168400, Gorai.011G171100, Gorai.011G174800, Gorai.011G184200, Gorai.011G190900, Gorai.011G217100, Gorai.011G225300, Gorai.011G231100, Gorai.011G232200, Gorai.011G257000,
Gorai.011G261400, Gorai.011G280200, Gorai.011G289700, Gorai.012G012200, Gorai.012G015300, Gorai.012G019700, Gorai.012G019900, Gorai.012G029900, Gorai.012G047800, Gorai.012G060100, Gorai.012G061500, Gorai.012G065600, Gorai.012G069000, Gorai.012G078700, Gorai.012G083600, Gorai.012G105600, Gorai.012G107200, Gorai.012G107600, Gorai.012G114100, Gorai.012G114400, Gorai.012G120800, Gorai.012G132800, Gorai.012G147200, Gorai.012G151700, Gorai.012G156300,
Gorai.012G164400, Gorai.012G181600, Gorai.013G008400, Gorai.013G015300, Gorai.013G025800, Gorai.013G026700, Gorai.013G026800, Gorai.013G035700, Gorai.013G036800, Gorai.013G039900, Gorai.013G041100, Gorai.013G056700, Gorai.013G087000, Gorai.013G103700, Gorai.013G106700, Gorai.013G128900, Gorai.013G139800, Gorai.013G154500, Gorai.013G161700, Gorai.013G166300, Gorai.013G178400, Gorai.013G203800, Gorai.013G205900, Gorai.013G209200, Gorai.013G227100,
Gorai.013G228600, Gorai.013G230300, Gorai.013G233800, Gorai.013G262700, Gorai.N008500

Regulon: Gorai.004G159700 targets
